Pathway: Caprolactam degradation - Candidiatus Paracoxiella cheracis
KEGG pathway cchr00930
Organism: Candidiatus Paracoxiella cheracis (Prokaryotes > Bacteria > other Gammaproteobacteria > Paracoxiella)
The steps and any description are KEGG's general ones. This genome's genes are matched to them by orthology.
Only part of this genome's gene assignments is listed here.
Class: Metabolism > Xenobiotics biodegradation and metabolism

[Reactions]
5-Carboxy-2-pentenoyl-CoA => (3S)-3-Hydroxyadipyl-CoA. 5-Carboxy-2-pentenoyl-CoA + H2O <=> (3S)-3-Hydroxyadipyl-CoA (R06942, EC 4.2.1.17). Catalysed by 3-hydroxyacyl-CoA dehydrogenase / enoyl-CoA hydratase / 3-hydroxybutyryl-CoA epimerase: ACJMKR_04445.
(3S)-3-Hydroxyadipyl-CoA => 3-Oxoadipyl-CoA. (3S)-3-Hydroxyadipyl-CoA + NAD+ <=> 3-Oxoadipyl-CoA + NADH + H+ (R06941, EC 1.1.1.35). Catalysed by 3-hydroxyacyl-CoA dehydrogenase / enoyl-CoA hydratase / 3-hydroxybutyryl-CoA epimerase: ACJMKR_04445.
